A KEGG organism pathway
Organism: Defluviicoccus sp. SSA4 (Prokaryotes > Bacteria > Alphaproteobacteria > Defluviicoccus)
Projected from a reference pathway through KEGG orthologs, so not all of it need apply to this organism.

[Interactions and regulation (reference wiring, genes placed by orthology)]
  ptsP activates HWD60_06180 [ptsH]/HWD60_14740 [ptsH]/HWD60_14755 [ptsH] by phosphorylation.
  HWD60_06180 [ptsH]/HWD60_14740 [ptsH]/HWD60_14755 [ptsH] activates HWD60_06185 [manXa] by phosphorylation.
  HWD60_06185 [manXa] is linked to D-Mannose 6-phosphate (relation type not given).
  D-Mannose is linked to HWD60_06185 [manXa] (relation type not given).
  pfkB is linked to beta-D-Fructose 1,6-bisphosphate (relation type not given).
  Nitrogen is linked to ptsN (relation type not given).

[Genes]
  ptsP (HWD60_06175): phosphoenolpyruvate--protein phosphotransferase [K08483; EC 2.7.3.9]
  HWD60_06180: HPr family phosphocarrier protein [K02784]
  HWD60_14740: hypothetical protein [K02784]
  HWD60_14755: hypothetical protein [K02784]
  HWD60_06185: PTS sugar transporter subunit IIA [K02793; EC 2.7.1.191]
  pfkB (HWD60_14790): 1-phosphofructokinase [K00882; EC 2.7.1.56]
  ptsP (HWD60_18205): phosphoenolpyruvate--protein phosphotransferase [K08484; EC 2.7.3.9]
  ptsN (HWD60_15865): PTS IIA-like nitrogen regulatory protein PtsN [K02806; EC 2.7.1.-]

This pathway is Phosphotransferase system (PTS) - Defluviicoccus sp. SSA4.
KEGG pathway dex02060
Class: Environmental Information Processing > Membrane transport
